L-arginine degradation via AST pathway in Marinobacter segnicrescens

Class: Amino-acid degradation. Proteins placed by automatic annotation (unreviewed entries).

Sub-pathway: L-glutamate and succinate from L-arginine
Step 2 of 5: N-succinylarginine dihydrolase (EC 3.5.3.23). Genes: astB (SAMN04487962_1289, A0A1I0HEZ2)
  N(2)-succinyl-L-arginine + 2 H2O + 2 H(+) = N(2)-succinyl-L-ornithine + 2 NH4(+) + CO2 [RHEA:19533]
Step 4 of 5: succinylglutamate-semialdehyde dehydrogenase (EC 1.2.1.71). Genes: astD (SAMN04487962_1288, A0A1I0HEY3)
  N-succinyl-L-glutamate 5-semialdehyde + NAD(+) + H2O = N-succinyl-L-glutamate + NADH + 2 H(+) [RHEA:10812]
Step 5 of 5: succinylglutamate desuccinylase (EC 3.5.1.96). Genes: astE (SAMN04487962_12810, A0A1I0HHI3)
  N-succinyl-L-glutamate + H2O = L-glutamate + succinate [RHEA:15169]
